Protein biosynthesis > mRNA quality control > Exon Junction complex (EJC) > peripheral components > component PYM
Chlamydomonas reinhardtii, MapMan bin assignment (PLAZA 5.0)

Identifier: 17.3.1.2.3
Parent bin: Protein biosynthesis > mRNA quality control > Exon Junction complex (EJC) > peripheral components

Genes assigned to this bin (1):
- CHLRE_06g279250v5 (uncharacterized protein)
